DTTP biosynthesis in Pseudoalteromonas peptidolytica F12-50-A1

Class: Pyrimidine metabolism. Proteins placed by automatic annotation (unreviewed entries).

Member: thymidylate synthase (EC 2.1.1.45). Genes: thyA (PPEP_a3070, A0A8I0MW18)
  dUMP + (6R)-5,10-methylene-5,6,7,8-tetrahydrofolate = 7,8-dihydrofolate + dTMP [RHEA:12104]
